DNA Replication Pre-Initiation

Organism: Saccharomyces cerevisiae
Source: Reactome R-SCE-69002

Inferred computationally, by protein orthology, from the curated human pathway; names of forms and residue numbers follow that pathway's proteins.

Parent pathway: DNA Replication
Child pathways:
- Assembly of the pre-replicative complex (followed by: Activation of the pre-replicative complex)
- Activation of the pre-replicative complex

Members (sub-pathways included) (27): CDC28, CDC45, CDC6, CDC7, DBF4, DLS1, DPB2, DPB3, DPB4, MCM10, MCM2, MCM3, MCM4, MCM5, MCM6, MCM7, ORC1, ORC2, ORC3, ORC4, ORC5, POL1, POL12, POL2, PRI1, PRI2, RFA2